Phytohormone action > ethylene > perception and signal transduction > receptor protein (ETR/ERS)
Beta vulgaris subsp. vulgaris, MapMan bin assignment (MapMan store resource 534)

Identifier: 11.5.2.1
Parent bin: Phytohormone action > ethylene > perception and signal transduction

Genes assigned to this bin (4):
- bv4_095630_xfhf
- bv7_180490_qzij
- bv3_056770_wmxr
- bv7_159660_tunk
